Organism: Oryza glumaepatula
Source: PlantRegMap
Method: promoter scan with the factor's binding motif, no further support

Genes with the motif in their promoter (641):
OGLUM05G22320 EPlOGLuG00000001985 OGLUM01G30940 OGLUM08G18340 OGLUM02G36590 OGLUM03G01420 OGLUM01G24940 OGLUM03G00110 OGLUM06G08190 OGLUM01G00860 OGLUM12G06000 OGLUM03G29280 OGLUM01G14740 OGLUM10G04440 OGLUM06G02840 OGLUM04G26910 OGLUM05G04550 OGLUM03G13030 OGLUM08G12910 OGLUM01G33000 OGLUM09G20400 OGLUM05G16930 OGLUM06G01490 OGLUM07G08590 OGLUM05G26600
OGLUM08G20390 OGLUM10G02030 OGLUM09G14720 OGLUM02G36500 OGLUM09G03090 OGLUM04G30880 EPlOGLuG00000002908 OGLUM02G10650 OGLUM10G05910 OGLUM06G28570 OGLUM08G00470 OGLUM08G11780 OGLUM08G05460 OGLUM07G22150 OGLUM03G04370 OGLUM12G18300 OGLUM06G29510 OGLUM02G19190 OGLUM09G11740 OGLUM04G08340 OGLUM12G09720 OGLUM04G27170 OGLUM01G04340 OGLUM04G04950 OGLUM07G11930
OGLUM10G02450 OGLUM09G09400 OGLUM06G07130 OGLUM01G34960 OGLUM11G20760 OGLUM12G16140 OGLUM04G05570 EPlOGLuG00000002507 OGLUM11G07410 OGLUM03G31950 EPlOGLuG00000002953 OGLUM01G02660 OGLUM01G04890 OGLUM03G24860 OGLUM06G06500 OGLUM04G00950 OGLUM07G17490 OGLUM11G15610 OGLUM04G10100 OGLUM10G16610 OGLUM01G37840 OGLUM10G02400 OGLUM05G17170 OGLUM07G13330 OGLUM01G39980
OGLUM06G08530 EPlOGLuG00000001859 OGLUM02G03800 OGLUM06G14670 OGLUM02G33980 OGLUM12G07820 EPlOGLuG00000002230 EPlOGLuG00000003462 OGLUM08G16650 OGLUM09G01400 OGLUM07G23600 OGLUM02G09730 OGLUM05G07340 OGLUM08G06900 OGLUM09G13800 OGLUM02G01450 OGLUM11G20870 OGLUM02G23050 OGLUM02G30680 EPlOGLuG00000002434 OGLUM01G13020 OGLUM02G21270 OGLUM04G22460 OGLUM10G02720 OGLUM11G20290
OGLUM09G03290 OGLUM02G30290 OGLUM09G05820 OGLUM02G07350 EPlOGLuG00000002451 EPlOGLuG00000000092 OGLUM03G19020 OGLUM04G00740 OGLUM06G14600 OGLUM01G09580 OGLUM02G15840 OGLUM02G22110 OGLUM04G12070 OGLUM06G20030 OGLUM08G18080 OGLUM11G07780 OGLUM02G19490 OGLUM08G22960 OGLUM01G24070 OGLUM01G20980 OGLUM03G35820 OGLUM10G12350 OGLUM09G09770 OGLUM01G11390 EPlOGLuG00000002296
OGLUM07G15370 OGLUM09G01000 OGLUM01G15630 OGLUM04G03700 OGLUM06G04290 OGLUM08G10450 OGLUM03G27140 OGLUM05G23890 OGLUM05G09570 OGLUM03G09220 OGLUM05G27130 OGLUM09G05410 OGLUM02G06930 OGLUM02G25840 OGLUM08G08300 OGLUM02G37980 OGLUM08G16960 OGLUM08G23700 OGLUM12G21620 OGLUM01G12250 OGLUM03G18270 OGLUM02G00530 OGLUM09G00790 OGLUM06G23520 OGLUM07G01040
OGLUM07G14080 OGLUM05G14820 OGLUM05G15490 OGLUM06G29170 OGLUM11G18470 OGLUM03G12710 OGLUM12G17510 OGLUM08G11150 OGLUM09G11820 OGLUM08G14120 OGLUM06G18020 OGLUM05G23280 OGLUM01G10770 OGLUM08G00990 OGLUM01G05260 OGLUM03G01150 OGLUM01G28310 EPlOGLuG00000000472 OGLUM06G13250 OGLUM04G19630 OGLUM03G05640 OGLUM08G05450 OGLUM05G26080 OGLUM07G11140 OGLUM07G19440
OGLUM06G15460 OGLUM11G01660 OGLUM07G19930 OGLUM10G05050 OGLUM05G26280 OGLUM02G06550 OGLUM11G08010 OGLUM06G14110 OGLUM12G07620 OGLUM02G24760 OGLUM11G19490 OGLUM10G04520 OGLUM05G09700 OGLUM06G06220 OGLUM11G13330 OGLUM01G32540 OGLUM01G36860 OGLUM10G02420 OGLUM03G35380 OGLUM03G24450 OGLUM03G14840 OGLUM08G20450 OGLUM07G05300 OGLUM03G25730 OGLUM04G15690
OGLUM05G26750 OGLUM10G02870 OGLUM08G06540 OGLUM12G04770 OGLUM02G05310 OGLUM12G18140 OGLUM02G05950 OGLUM03G27580 OGLUM04G13800 OGLUM05G02680 OGLUM08G18190 OGLUM03G25490 OGLUM03G41330 OGLUM02G35210 OGLUM01G32470 OGLUM03G26670 OGLUM06G00350 OGLUM01G04770 OGLUM04G21190 OGLUM11G04000 OGLUM08G14150 EPlOGLuG00000003373 OGLUM06G25920 OGLUM12G01510 EPlOGLuG00000002788
OGLUM05G01470 OGLUM07G21010 OGLUM06G12160 OGLUM01G25560 OGLUM08G05570 EPlOGLuG00000001374 EPlOGLuG00000001922 OGLUM05G26540 OGLUM12G03880 OGLUM11G13320 OGLUM08G21520 OGLUM03G36420 OGLUM09G11850 OGLUM04G20660 OGLUM11G07740 OGLUM08G02630 OGLUM02G05940 OGLUM05G23950 OGLUM03G09850 OGLUM04G00050 EPlOGLuG00000003338 OGLUM06G04990 OGLUM03G10150 OGLUM03G21860 OGLUM01G02980
OGLUM10G01960 OGLUM04G23560 OGLUM02G13450 OGLUM08G22190 OGLUM01G14990 OGLUM01G24320 OGLUM05G04630 OGLUM08G10910 OGLUM08G15380 OGLUM09G19610 OGLUM08G12240 OGLUM06G20600 OGLUM07G13910 OGLUM05G24730 OGLUM05G26960 OGLUM01G32530 OGLUM03G32700 OGLUM11G18450 OGLUM08G24090 OGLUM06G19720 OGLUM02G10010 OGLUM04G10170 OGLUM08G00740 EPlOGLuG00000003391 OGLUM04G18080
OGLUM10G07340 OGLUM04G24290 OGLUM06G01780 OGLUM12G06970 OGLUM03G18690 OGLUM04G23770 OGLUM04G03900 OGLUM02G18850 OGLUM02G00080 OGLUM11G21100 OGLUM12G16670 EPlOGLuG00000000959 OGLUM07G15060 OGLUM12G02060 OGLUM09G04120 OGLUM09G08870 OGLUM06G22670 OGLUM09G20160 OGLUM06G03830 OGLUM09G08900 OGLUM01G13040 OGLUM04G13480 OGLUM06G09800 OGLUM03G36610 OGLUM10G04550
OGLUM11G05580 OGLUM06G06990 OGLUM09G03560 OGLUM03G33870 OGLUM02G38930 OGLUM07G24860 OGLUM01G13470 OGLUM04G09440 OGLUM01G31750 OGLUM03G08380 OGLUM03G40460 OGLUM01G49650 OGLUM12G02320 OGLUM03G04100 OGLUM07G02930 OGLUM07G01030 OGLUM12G19830 OGLUM05G04320 OGLUM03G34030 OGLUM01G46550 OGLUM03G35790 OGLUM04G02250 OGLUM12G10730 OGLUM07G23850 OGLUM07G08620
OGLUM11G18160 EPlOGLuG00000001659 OGLUM05G09380 OGLUM06G14680 OGLUM06G08460 OGLUM04G19950 OGLUM06G26050 OGLUM03G30710 OGLUM11G01590 OGLUM12G14880 OGLUM01G23360 OGLUM08G01910 OGLUM05G07480 OGLUM09G13510 OGLUM05G13030 OGLUM12G12940 OGLUM02G12210 OGLUM02G02440 OGLUM01G47090 OGLUM07G25420 OGLUM01G15880 EPlOGLuG00000003433 OGLUM09G07670 OGLUM03G08410 OGLUM05G24080
OGLUM05G21910 OGLUM11G05070 OGLUM02G25990 OGLUM09G03820 OGLUM01G49640 OGLUM06G28480 OGLUM08G04780 OGLUM06G24300 OGLUM05G16490 OGLUM02G00640 OGLUM05G18250 OGLUM07G10370 OGLUM01G23260 OGLUM08G08190 OGLUM04G27450 OGLUM04G14670 OGLUM07G22070 OGLUM07G24520 OGLUM03G37040 OGLUM08G20340 OGLUM07G02770 OGLUM01G45530 OGLUM02G08950 OGLUM01G08800 OGLUM06G20310
OGLUM10G07330 EPlOGLuG00000000074 OGLUM01G04500 OGLUM10G00840 OGLUM04G29640 OGLUM05G18270 OGLUM09G18360 OGLUM03G17920 OGLUM02G01080 OGLUM07G01750 OGLUM02G35640 OGLUM09G16510 OGLUM06G13750 OGLUM10G00860 OGLUM03G26630 OGLUM01G07460 OGLUM04G02950 EPlOGLuG00000001751 OGLUM03G22410 OGLUM07G03940 OGLUM01G16680 OGLUM07G10360 EPlOGLuG00000000071 OGLUM05G27050 OGLUM11G07550
OGLUM01G22960 OGLUM07G08580 OGLUM01G18790 OGLUM10G01410 OGLUM02G11270 OGLUM05G04390 OGLUM10G12050 OGLUM06G17980 OGLUM01G14120 OGLUM02G21010 OGLUM09G05690 OGLUM03G21690 OGLUM10G19490 OGLUM04G27330 OGLUM06G02990 OGLUM12G21500 OGLUM12G17230 OGLUM12G16120 OGLUM05G29300 OGLUM07G04680 OGLUM01G49630 OGLUM06G20520 OGLUM02G10050 OGLUM03G28980 OGLUM01G06500
OGLUM03G36730 EPlOGLuG00000002404 OGLUM03G41690 OGLUM02G03140 OGLUM06G03660 OGLUM10G07240 OGLUM05G29540 OGLUM04G30680 OGLUM06G27890 OGLUM09G03950 OGLUM02G28960 OGLUM06G03650 OGLUM07G07330 OGLUM08G18320 OGLUM05G01450 OGLUM10G18180 OGLUM07G08250 OGLUM04G09210 OGLUM08G03910 OGLUM05G20520 OGLUM07G01490 OGLUM02G17580 OGLUM03G18370 OGLUM08G06670 OGLUM06G07930
OGLUM07G00130 OGLUM09G03860 OGLUM05G12110 OGLUM06G29650 OGLUM10G03170 OGLUM01G04740 OGLUM12G08640 OGLUM05G19310 OGLUM01G11070 OGLUM01G23150 OGLUM10G19140 OGLUM11G07380 OGLUM01G27080 OGLUM03G00440 OGLUM11G13590 OGLUM05G01970 OGLUM02G07560 OGLUM08G18200 EPlOGLuG00000001002 OGLUM06G09710 OGLUM02G04140 OGLUM07G22670 OGLUM12G02430 OGLUM07G05980 OGLUM01G25710
OGLUM07G17720 OGLUM03G27050 OGLUM10G09720 OGLUM02G24840 OGLUM07G06910 OGLUM12G14970 OGLUM02G24990 OGLUM04G19820 EPlOGLuG00000003179 OGLUM07G03960 OGLUM03G12020 OGLUM03G09630 OGLUM12G07370 OGLUM03G39570 OGLUM05G17820 EPlOGLuG00000002602 OGLUM09G12330 OGLUM03G34620 OGLUM06G16840 OGLUM10G06630 OGLUM04G29630 OGLUM07G10090 OGLUM05G22240 OGLUM07G09610 OGLUM03G05860
OGLUM09G11270 EPlOGLuG00000002949 OGLUM08G15450 OGLUM01G48180 OGLUM03G15620 OGLUM03G02560 OGLUM11G18760 OGLUM04G00650 OGLUM11G15050 OGLUM10G16940 EPlOGLuG00000001776 OGLUM03G30460 OGLUM11G01640 OGLUM01G35280 OGLUM09G21280 OGLUM02G17520 OGLUM04G30160 OGLUM03G33840 OGLUM04G26290 OGLUM02G11470 OGLUM01G03670 OGLUM09G07910 OGLUM06G04600 OGLUM11G01890 OGLUM10G08940
OGLUM07G04020 OGLUM05G09420 OGLUM09G06410 OGLUM03G13470 OGLUM08G02860 OGLUM01G14630 OGLUM11G02740 OGLUM06G16100 OGLUM01G30590 OGLUM12G07450 OGLUM12G07780 OGLUM09G01250 OGLUM03G36670 OGLUM01G45890 OGLUM02G38820 OGLUM08G25230 OGLUM01G26430 OGLUM08G01390 OGLUM12G09020 OGLUM09G19160 OGLUM12G00500 OGLUM04G24820 OGLUM01G33600 OGLUM04G22510 OGLUM01G30670
OGLUM04G29730 OGLUM04G12330 OGLUM10G18040 OGLUM08G18310 OGLUM05G03990 OGLUM12G11490 OGLUM01G46160 OGLUM06G27880 OGLUM08G21730 OGLUM03G12120 OGLUM11G04890 OGLUM12G15190 OGLUM01G16140 OGLUM05G02170 OGLUM08G09390 OGLUM02G26230 OGLUM06G00470 OGLUM09G17740 OGLUM03G06070 OGLUM01G02520 OGLUM11G00890 OGLUM02G21130 EPlOGLuG00000000020 OGLUM12G18930 EPlOGLuG00000000094
OGLUM05G17920 OGLUM09G19450 OGLUM07G02790 OGLUM05G23220 OGLUM01G32860 EPlOGLuG00000003452 EPlOGLuG00000000624 OGLUM12G17170 OGLUM05G22080 OGLUM09G20720 OGLUM11G21520 OGLUM10G04770 OGLUM04G27600 OGLUM11G15310 OGLUM09G07420 EPlOGLuG00000001666 OGLUM08G06550 OGLUM11G15350 OGLUM12G13630 OGLUM03G25020 OGLUM05G01280 OGLUM03G00120 OGLUM11G07880 OGLUM03G40610 OGLUM06G29490
OGLUM05G08110 OGLUM09G05910 OGLUM01G45960 OGLUM09G17110 OGLUM10G05250 OGLUM10G16420 OGLUM09G11130 OGLUM02G36370 EPlOGLuG00000001219 OGLUM01G34610 OGLUM01G28590 OGLUM09G02350 OGLUM03G20940 OGLUM08G25220 OGLUM06G03860 OGLUM08G13630 OGLUM12G20600 OGLUM03G05200 OGLUM12G15160 OGLUM03G12980 OGLUM04G00130 OGLUM01G17490 OGLUM03G03970 OGLUM01G13330 OGLUM11G09870
OGLUM03G04010 OGLUM05G20380 OGLUM09G08630 OGLUM04G03170 OGLUM12G12100 OGLUM06G10290 OGLUM01G04410 OGLUM09G03740 OGLUM03G21910 OGLUM07G02900 OGLUM07G01110 OGLUM08G23670 OGLUM10G04420 OGLUM02G38270 OGLUM05G24560 OGLUM10G06420

Regulon: OGLUM04G20240 targets
